Organism: Xenorhabdus koppenhoeferi. Proteins placed by automatic annotation (unreviewed entries).

Member: aconitate hydratase (EC 4.2.1.3); 2-methylcitrate dehydratase (EC 4.2.1.79). Genes: SAMN05421784_11011 (A0A1I7GUL2)
  citrate = D-threo-isocitrate [RHEA:10336]
  (2S,3S)-2-methylcitrate = 2-methyl-cis-aconitate + H2O [RHEA:17725]
Member: aconitate hydratase (EC 4.2.1.3); 2-methylisocitrate dehydratase (EC 4.2.1.99). Genes: SAMN05421784_11016 (A0A1I7GVF0)
  citrate = D-threo-isocitrate [RHEA:10336]
  (2S,3R)-3-hydroxybutane-1,2,3-tricarboxylate = 2-methyl-cis-aconitate + H2O [RHEA:17941]
Member: methylisocitrate lyase (EC 4.1.3.30). Genes: prpB (SAMN05421784_11013, A0A1I7GV40)
  (2S,3R)-3-hydroxybutane-1,2,3-tricarboxylate = pyruvate + succinate [RHEA:16809]

Pathway: propanoate degradation (organic acid metabolism) in Xenorhabdus koppenhoeferi.
